# Mannose type O-glycan biosynthesis - Telmatherina bonti
KEGG pathway tbt00515
Organism: Telmatherina bonti
Derived from the reference map by orthology, which does not show that the pathway is active here.
Only part of this genome's gene assignments is listed here.
Class: Metabolism > Glycan biosynthesis and metabolism

## Reactions
(GlcNAc)1 (Man)1 (Ser/Thr)1 => O-mannose core M3. G13087 + UDP-N-acetyl-D-galactosamine <=> O-mannose core M3 + UDP (R12292, EC 2.4.1.313). Catalysed by beta-1,3-N-acetylgalactosaminyltransferase 2: b3galnt2 (306762148).

## Other genes on the map
LOC306757964 (306757964): N-acetyllactosaminide alpha-2,3-sialyltransferase (sialyltransferase 6) [K00781; EC 2.4.3.6]
